# Vitamin B6 metabolism - Aerococcus urinaehominis
KEGG pathway auh00750
Organism: Aerococcus urinaehominis (Prokaryotes > Bacteria > Bacilli > Aerococcus)
Projected from a reference pathway through KEGG orthologs, so not all of it need apply to this organism.
Class: Metabolism > Metabolism of cofactors and vitamins

Reactions
  2-Oxo-3-hydroxy-4-phosphobutanoate <=> O-Phospho-4-hydroxy-L-threonine. O-Phospho-4-hydroxy-L-threonine + 2-Oxoglutarate <=> 2-Oxo-3-hydroxy-4-phosphobutanoate + L-Glutamate (R05085, EC 2.6.1.52). Catalysed by phosphoserine aminotransferase: AWM75_01725.
  O-Phospho-4-hydroxy-L-threonine => 4-Hydroxy-L-threonine. O-Phospho-4-hydroxy-L-threonine + H2O <=> 4-Hydroxy-L-threonine + Orthophosphate (R05086, EC 4.2.3.1). Catalysed by threonine synthase: AWM75_02985.
  Pyridoxal => Pyridoxal phosphate. ATP + Pyridoxal <=> ADP + Pyridoxal phosphate (R00174, EC 2.7.1.35). Catalysed by pyridoxine kinase: AWM75_02370.
  Pyridoxine => Pyridoxine phosphate. ATP + Pyridoxine <=> ADP + Pyridoxine phosphate (R01909, EC 2.7.1.35). Catalysed by pyridoxine kinase: AWM75_02370.
  Pyridoxamine => Pyridoxamine phosphate. ATP + Pyridoxamine <=> ADP + Pyridoxamine phosphate (R02493, EC 2.7.1.35). Catalysed by pyridoxine kinase: AWM75_02370.
